A KEGG organism pathway
Organism: Azoarcus sp. DD4 (Prokaryotes > Bacteria > Betaproteobacteria > Azoarcus)
The steps and any description are KEGG's general ones. This genome's genes are matched to them by orthology.

Reactions:
  D-Glucose 1-phosphate => UDP-glucose. UTP + D-Glucose 1-phosphate <=> Diphosphate + UDP-glucose (R00289, EC 2.7.7.9). Catalysed by UTP--glucose-1-phosphate uridylyltransferase: galU (CJ010_13015).
  UDP-glucose => Amylose. UDP-glucose + Amylose <=> UDP + Amylose (R00292, EC 2.4.1.11). Catalysed by glycogen synthase: CJ010_20070.
  D-Glucose 1-phosphate <=> D-Glucose 6-phosphate (R08639, EC 5.4.2.2). Catalysed by phosphomannomutase / phosphoglucomutase: CJ010_17480.
  D-Glucose => D-Glucose 6-phosphate. ATP + D-Glucose <=> ADP + D-Glucose 6-phosphate (R00299, EC 2.7.1.2). Catalysed by glucokinase: CJ010_12055, CJ010_12065.
  alpha,alpha-Trehalose => D-Glucose. alpha,alpha-Trehalose + H2O <=> 2 D-Glucose (R00010, EC 3.2.1.28). Catalysed by alpha,alpha-trehalase: CJ010_12110.
  D-Glucose 6-phosphate <=> D-Fructose 6-phosphate (R00771, EC 5.3.1.9). Catalysed by glucose-6-phosphate isomerase: CJ010_12020.
  Cellulose => Cellodextrin. Cellulose + H2O <=> Cellulose + Cellodextrin (R11307, EC 3.2.1.4). Catalysed by endoglucanase: CJ010_14195.
  Cellodextrin <=> Cellobiose (R11308, EC 3.2.1.4). Catalysed by endoglucanase: CJ010_14195.
  Maltose => D-Glucose. Maltose + H2O <=> 2 D-Glucose (R00028, EC 3.2.1.20). Catalysed by alpha-glucosidase: CJ010_12085, CJ010_14830.
  Dextrin => D-Glucose. Dextrin + H2O <=> D-Glucose + Dextrin (R01791, EC 3.2.1.10). Catalysed by oligo-1,6-glucosidase: CJ010_12080.
  Sucrose => D-Glucose + D-Fructose. Sucrose + H2O <=> D-Fructose + D-Glucose (R00801, EC 3.2.1.10, 3.2.1.20). Catalysed by oligo-1,6-glucosidase: CJ010_12080; alpha-glucosidase: CJ010_12085, CJ010_14830.
  D-Fructose => D-Fructose 6-phosphate. ATP + D-Fructose <=> ADP + D-Fructose 6-phosphate (R00760, EC 2.7.1.4). Catalysed by fructokinase: CJ010_12030.
  Isomaltose => D-Glucose. Isomaltose + H2O <=> alpha-D-Glucose + D-Glucose (R01718, EC 3.2.1.10). Catalysed by oligo-1,6-glucosidase: CJ010_12080.
  1,3-beta-D-Glucan => D-Glucose. 1,3-beta-D-Glucan + H2O <=> D-Glucose + 1,3-beta-D-Glucan (R00308, EC 3.2.1.58). Catalysed by glucan 1,3-beta-glucosidase: CJ010_14835.

The pathway described above: Starch and sucrose metabolism - Azoarcus sp. DD4
KEGG pathway azr00500
Class: Metabolism > Carbohydrate metabolism
